Regulon: PK18992.1 targets
Species: Cannabis sativa
Database: PlantRegMap
Method: promoter scan with the factor's binding motif, no further support

Genes with the motif in their promoter (650):
PK00039.13, PK00096.1_2, PK00096.1_3, PK00116.1_2, PK00171.2, PK00173.15, PK00173.3, PK00173.4, PK00173.4_2, PK00217.1, PK00217.2, PK00281.2, PK00339.1, PK00367.1_2, PK00433.1_3, PK00452.1, PK00535.1, PK00578.1, PK00602.2, PK00634.1, PK00634.1_4, PK00656.2, PK00656.2_2, PK00711.1_2, PK00796.1_2,
PK00880.1, PK00987.1, PK00987.1_2, PK01014.1_2, PK01014.1_3, PK01028.23, PK01044.1, PK01088.1, PK01088.1_2, PK01325.2, PK01325.2_2, PK01345.1, PK01371.1, PK01446.1, PK01446.1_2, PK01468.1_2, PK01550.2, PK01610.1, PK01670.1_3, PK01695.1_2, PK01718.1, PK01808.1, PK01808.1_2, PK01832.3, PK01843.1_2,
PK01856.2, PK01920.1_4, PK02040.1, PK02040.1_2, PK02044.2_2, PK02076.1, PK02178.1_3, PK02301.1_2, PK02362.1, PK02368.1, PK02380.1_2, PK02380.1_3, PK02401.1, PK02401.1_3, PK02401.2, PK02401.2_2, PK02421.4, PK02442.1, PK02633.1_3, PK02671.4, PK02671.4_2, PK02671.6, PK02677.2_126, PK02677.2_81, PK02694.1,
PK02694.1_2, PK02774.1_2, PK02774.1_3, PK02787.1_7, PK02787.2_3, PK02799.3, PK02799.3_2, PK02799.4, PK02799.4_2, PK02815.1, PK02838.9, PK02899.1, PK02932.1_31, PK02987.2_124, PK02987.2_252, PK02987.2_85, PK02987.4_145, PK02987.4_297, PK02987.4_36, PK02987.4_95, PK03028.1, PK03131.1_4, PK03161.1, PK03168.1, PK03328.1,
PK03328.2, PK03328.3_2, PK03357.1, PK03357.2_2, PK03357.4, PK03357.5_2, PK03383.1, PK03419.1, PK03429.8_2, PK03489.1, PK03489.1_2, PK03541.3_2, PK03614.2, PK03630.1_4, PK03635.1, PK03640.1_2, PK03666.1_4, PK03740.1, PK03745.1, PK03861.1_2, PK03861.2_2, PK03876.1, PK03932.1_2, PK03990.1, PK04103.1_2,
PK04135.2, PK04178.1_2, PK04178.2, PK04230.1, PK04286.2, PK04286.3, PK04326.2, PK04326.3, PK04381.1_2, PK04381.2_3, PK04428.1_2, PK04434.1, PK04479.1_4, PK04518.3, PK04531.1_6, PK04538.1, PK04567.3, PK04581.1, PK04705.1, PK04829.1_3, PK04829.1_5, PK04882.1_2, PK04892.1, PK04892.1_2, PK04892.2,
PK04892.2_2, PK04918.1_3, PK04918.1_6, PK05000.1, PK05004.1_4, PK05022.1, PK05022.1_2, PK05046.1, PK05046.1_4, PK05070.1, PK05114.2_2, PK05114.2_3, PK05219.1, PK05219.1_2, PK05219.3, PK05221.1_3, PK05289.1, PK05378.1, PK05414.1, PK05458.1_2, PK05520.1_2, PK05555.11, PK05555.11_2, PK05572.4, PK05623.1,
PK05685.1_2, PK05709.1, PK05709.1_2, PK05709.2, PK05709.2_2, PK05818.1, PK05926.1, PK05926.1_2, PK05984.3, PK06138.1, PK06246.3_2, PK06263.1, PK06305.1, PK06387.1_2, PK06413.2, PK06413.2_2, PK06445.1_2, PK06551.1, PK06565.1, PK06614.4_89, PK06681.2_2, PK06709.2_2, PK06711.1, PK06794.1, PK06794.1_2,
PK06807.1_2, PK06835.1_6, PK06857.1, PK06910.1, PK06910.1_2, PK07019.1, PK07113.2, PK07113.2_2, PK07124.2, PK07180.1, PK07208.1, PK07280.1_3, PK07315.1_2, PK07347.1, PK07362.1_3, PK07407.1_2, PK07451.1, PK07451.2, PK07639.4, PK07704.1_2, PK07733.2, PK07749.1, PK07763.1, PK07775.1_2, PK07811.1_2,
PK07811.1_3, PK07811.2, PK07866.1_3, PK07867.4, PK07968.1_4, PK07976.1_5, PK07999.1, PK08031.1_4, PK08031.1_5, PK08157.4, PK08234.1_2, PK08293.1, PK08468.1_2, PK08549.1, PK08595.1_4, PK08599.1_4, PK08599.2_4, PK08635.1, PK08677.1, PK08709.3, PK08723.1_3, PK08737.1_3, PK08790.1, PK08790.1_2, PK08793.2_2,
PK08876.2, PK08876.2_2, PK08910.1_2, PK08962.2, PK09075.3, PK09093.3_2, PK09101.2, PK09110.1, PK09110.1_2, PK09165.1_2, PK09189.5, PK09318.1_2, PK09318.1_3, PK09412.1, PK09415.2, PK09573.2, PK09595.1_3, PK09615.1, PK09615.1_2, PK09624.1_2, PK09750.2, PK09750.2_2, PK09750.3, PK09750.3_2, PK09783.1_2,
PK09844.4, PK09854.1_2, PK09863.1, PK09868.1, PK09892.2_2, PK09993.5, PK09993.5_2, PK10018.1_3, PK10018.2, PK10018.2_2, PK10074.4, PK10126.1, PK10255.2, PK10255.3, PK10377.2_2, PK10545.1_4, PK10545.2_3, PK10602.1_5, PK10694.1, PK10695.1, PK10747.1_2, PK10810.1, PK10810.1_2, PK10810.1_3, PK10904.1,
PK10904.1_2, PK10939.2, PK10939.2_2, PK10979.1_2, PK10990.1, PK11018.1_35, PK11018.1_43, PK11021.1, PK11026.1_2, PK11093.1_2, PK11093.1_3, PK11102.1_2, PK11259.1_2, PK11285.3_3, PK11285.6_2, PK11326.1, PK11339.1, PK11385.1, PK11517.1_5, PK11543.1_2, PK11636.1, PK11636.1_2, PK11721.1_2, PK11729.1_2, PK11729.1_6,
PK11845.4, PK11946.1, PK11948.1, PK12112.15, PK12375.1, PK12383.1_2, PK12481.1, PK12776.1, PK12784.1, PK12912.7, PK12916.1, PK12916.2, PK13107.1, PK13161.1, PK13161.2, PK13162.1, PK13209.1, PK13221.1, PK13226.1_2, PK13240.1, PK13260.1_3, PK13330.1, PK13362.2, PK13455.1, PK13523.1,
PK13758.1, PK13758.2, PK13788.2, PK13892.1_2, PK13898.1, PK14049.1_2, PK14121.1, PK14124.1_2, PK14137.1_3, PK14209.1_2, PK14252.1, PK14268.1, PK14294.1_2, PK14294.1_3, PK14299.1, PK14424.1, PK14459.1, PK14478.1_6, PK14623.1, PK14670.2, PK14672.1_3, PK14701.1_2, PK14701.2_3, PK14719.1, PK14719.1_2,
PK14972.1_2, PK14972.2_3, PK14994.1_5, PK15036.1, PK15095.1, PK15166.1, PK15166.1_2, PK15246.1_2, PK15443.2, PK15491.1_7, PK15607.1_2, PK15607.1_3, PK15681.1_7, PK15681.2, PK15681.2_2, PK15867.1, PK15937.1, PK15943.1, PK15948.1, PK15978.1_8, PK15996.7_6, PK16250.4_17, PK16290.1, PK16299.1_175, PK16299.1_326,
PK16299.1_79, PK16319.1_3, PK16339.1, PK16419.1, PK16525.1_3, PK16578.2, PK16685.1, PK16706.1_2, PK16717.1, PK16813.2, PK16925.1, PK16994.1, PK16994.1_2, PK17190.1_2, PK17190.1_3, PK17216.1, PK17282.1, PK17285.1, PK17285.1_2, PK17369.1_35, PK17369.1_4, PK17369.1_5, PK17369.9_10, PK17417.1_10, PK17421.1_2,
PK17428.1_15, PK17428.1_20, PK17428.1_21, PK17428.1_3, PK17462.1, PK17462.1_2, PK17480.1, PK17480.1_2, PK17554.1_5, PK17554.2_7, PK17603.1, PK17603.2, PK17711.1_2, PK17793.1, PK17894.1_7, PK17895.1, PK17992.1, PK18020.1, PK18020.1_2, PK18124.1_2, PK18302.1, PK18312.1_2, PK18312.2, PK18330.1, PK18338.1,
PK18480.1, PK18480.1_2, PK18582.1_2, PK18640.1_4, PK18684.1_2, PK18773.1, PK18789.1_3, PK18789.1_4, PK18843.1_2, PK18859.3, PK18912.1, PK18915.1_14, PK19084.1_2, PK19108.1, PK19168.1_3, PK19168.2_3, PK19168.3_2, PK19173.2_36, PK19256.1, PK19256.1_2, PK19299.1, PK19359.1_2, PK19496.1_4, PK19546.1_2, PK19581.2_2,
PK19673.1_2, PK19720.1, PK19807.1, PK19852.1_2, PK19852.1_5, PK19929.3_2, PK19929.7_2, PK19932.2, PK20032.5_2, PK20073.1, PK20073.1_2, PK20101.1, PK20268.1, PK20323.1, PK20395.1_2, PK20441.1, PK20583.1, PK20623.1, PK20672.1, PK20672.1_3, PK20749.1, PK20808.1, PK20808.1_2, PK20887.1, PK20887.2,
PK20887.2_2, PK20959.1_2, PK21010.1, PK21028.1, PK21115.1_2, PK21198.1, PK21212.1, PK21212.1_2, PK21364.1, PK21365.2, PK21378.1_2, PK21429.1, PK21430.1, PK21558.1_3, PK21570.3, PK21623.1, PK21632.1, PK21632.1_2, PK21695.1, PK21851.1, PK21884.1, PK21884.1_2, PK21958.3, PK22033.1, PK22037.1,
PK22043.1, PK22088.1_12, PK22289.2, PK22453.1_2, PK22485.1, PK22485.1_2, PK22485.1_3, PK22502.1, PK22502.1_2, PK22507.1_2, PK22510.2, PK22596.1, PK22659.1, PK22659.1_2, PK22675.1, PK22736.1_3, PK22857.1, PK22873.1, PK23055.1, PK23238.1, PK23259.1_2, PK23259.2_2, PK23599.1_3, PK23599.1_4, PK23718.1_2,
PK23718.2_2, PK23745.1_3, PK23885.1, PK23896.1_2, PK24036.1, PK24159.2, PK24207.1, PK24207.1_2, PK24245.1_2, PK24339.1, PK24357.1, PK24357.1_2, PK24549.1, PK24591.1_3, PK24713.1, PK24994.1, PK25108.1_2, PK25293.1_63, PK25382.1, PK25489.1_2, PK25573.1_2, PK25575.1, PK25641.1_2, PK25723.1_3, PK25787.1,
PK25870.1_2, PK26009.2, PK26073.1_2, PK26073.1_3, PK26099.1, PK26126.1, PK26171.2_2, PK26343.1_2, PK26366.1, PK26375.1_2, PK26416.1_4, PK26486.1, PK26486.1_2, PK26533.1, PK26533.1_2, PK26561.1, PK26650.1, PK26653.1, PK26713.1, PK26713.1_2, PK26775.1, PK26803.1, PK26846.1, PK26910.1_2, PK27070.1_158,
PK27070.1_284, PK27340.1, PK27414.1, PK27590.1, PK27590.1_2, PK27624.2, PK27671.1, PK27784.1, PK27823.1, PK27838.1, PK27877.1, PK28013.1, PK28013.1_2, PK28041.1_2, PK28045.1_4, PK28051.1, PK28051.1_2, PK28110.1, PK28110.1_2, PK28133.1_2, PK28133.1_3, PK28156.1_3, PK28156.1_4, PK28205.2, PK28250.1_4,
PK28412.1, PK28418.1_13, PK28418.1_35, PK28418.1_56, PK28418.1_62, PK28513.1_7, PK28603.1, PK28652.1_3, PK28691.1_5, PK28810.1, PK28863.1, PK28923.1_3, PK28927.1, PK28935.1, PK28960.1, PK28998.1, PK29035.1, PK29073.1, PK29370.1, PK29449.1, PK29500.1, PK29585.1_3, PK29659.1, PK29659.1_2, PK29701.1_2
